Amino acids and related molecules in Corynebacterium camporealensis DSM 44610
Subsystem of EMBL GEMs Corynebacterium camporealensis DSM 44610, a genome-scale metabolic model of Corynebacterium camporealensis DSM 44610. It holds 4 reactions and 3 genes.
The model file names no subsystems; reactions are grouped by the subsystem or pathway that their identifiers have in BiGG, VMH, KEGG or MetaCyc, so a group may be only a fragment of its pathway.

1. Tetrahydrodipicolinate acetyltransferase, EC 2.3.1.-, 2.3.1.89
   Acetyl-CoA + H2O + 2,3,4,5-Tetrahydrodipicolinate => CoA + N Acetyl L 2 amino 6 oxopimelate  (cytosol)
   Genes: WP_052097721.1

2. Acetyl L L diaminopimelate aminotransferase
   L-Glutamate + N Acetyl L 2 amino 6 oxopimelate => 2-Oxoglutarate + N6 Acetyl LL 2 6 diaminopimelate  (cytosol)

3. N6 acetyl LL 2 6 diaminoheptanedioate amidohydrolase
   H2O + N6 Acetyl LL 2 6 diaminopimelate <=> LL-2,6-Diaminoheptanedioate + Acetate  (cytosol)
   Genes: WP_035106692.1

4. Imidazolonepropionase, EC 3.5.2, 3.5.2.7
   H2O + 4-Imidazolone-5-propanoate => N-Formimidoyl-L-glutamate  (cytosol)
   Genes: WP_035105687.1